erythrokeratodermia variabilis et progressiva 3
Mus musculus, Rat Genome Database disease ontology annotations

An erythrokeratodermia variabilis that is characterized by normal skin at birth but develop hyperpigmentation and scaling at sites of friction in childhood, with progression to near-confluent corrugated hyperkeratosis, palmoplantar keratoderma, and transient figurate erythema and that has material basis in heterozygous mutation in the gene encoding connexin-43 (GJA1) on chromosome 6q22.

Identifier: DOID:0080249
Synonyms: MIM:617525
Parent terms: is a erythrokeratodermia variabilis; is a autosomal dominant disease
Evidence codes: ISO sequence orthology

Genes annotated directly (1):
- Gja1 (gap junction protein, alpha 1): ISO from OMIM; ISO from ClinVar PMID:11470490
